ADP-L-glycero-beta-D-manno-heptose biosynthesis in Solimonas aquatica

Class: Nucleotide-sugar biosynthesis. Proteins placed by automatic annotation (unreviewed entries).

Sub-pathway: ADP-L-glycero-beta-D-manno-heptose from D-glycero-beta-D-manno-heptose 7-phosphate
Step 3 of 4: D-glycero-beta-D-manno-heptose 1-phosphate adenylyltransferase (EC 2.7.7.70); D-glycero-beta-D-manno-heptose-7-phosphate kinase (EC 2.7.1.167). Genes: hldE (SAMN04488038_103109, A0A1H9CMN8)
  D-glycero-beta-D-manno-heptose 1-phosphate + ATP + H(+) = ADP-D-glycero-beta-D-manno-heptose + diphosphate [RHEA:27465]
  D-glycero-beta-D-manno-heptose 7-phosphate + ATP = D-glycero-beta-D-manno-heptose 1,7-bisphosphate + ADP + H(+) [RHEA:27473]
Step 4 of 4: ADP-glyceromanno-heptose 6-epimerase (EC 5.1.3.20). Genes: hldD (SAMN04488038_10397, A0A1H9CLJ6)
  ADP-D-glycero-beta-D-manno-heptose = ADP-L-glycero-beta-D-manno-heptose [RHEA:17577]
